# Vesicle trafficking > Golgi-ER retrograde trafficking > vesicle tethering > DSL1 tethering complex > component MIP1

Organism: Zostera marina
Source: MapMan bin assignment (PLAZA 5.0)

Genes assigned to this bin (1):
- Zosma06g28460

Identifier: 22.2.3.2.2
Parent bin: Vesicle trafficking > Golgi-ER retrograde trafficking > vesicle tethering > DSL1 tethering complex
